Organism: Thermobacillus composti KWC4, genome GCF_000227705.2 (Bacilli); 7 of 8 orthologous groups of one pathway present.

- Zwf, Glucose-6-phosphate dehydrogenase (COG0364; EC 1.1.1.49): THECO_RS01885 (WP_015253375.1, 506 aa), THECO_RS03180 (WP_015253627.1, 519 aa)
  D-glucose 6-phosphate + NADP(+) = 6-phospho-D-glucono-1,5-lactone + NADPH + H(+)
- Pgl, 6-phosphogluconolactonase (COG0363; EC 3.1.1.31): THECO_RS06030 (WP_015254165.1, 257 aa), THECO_RS07945 (WP_015254515.1, 261 aa)
  6-phospho-D-glucono-1,5-lactone + H2O = 6-phospho-D-gluconate + H(+)
- Gnd, 6-phosphogluconate dehydrogenase (COG0362; EC 1.1.1.44): THECO_RS10895 (WP_015255095.1, 470 aa)
  6-phospho-D-gluconate + NADP(+) = D-ribulose 5-phosphate + CO2 + NADPH
- Rpe, Ribulose-5-phosphate 3-epimerase (COG0036; EC 5.1.3.1): THECO_RS10615 (WP_015255043.1, 214 aa)
  D-ribulose 5-phosphate = D-xylulose 5-phosphate
- RpiB, Ribose 5-phosphate isomerase B (COG0698; EC 5.3.1.6): THECO_RS18885 (WP_015256608.1, 149 aa)
  aldehydo-D-ribose 5-phosphate = D-ribulose 5-phosphate
- TktA, Transketolase (COG0021; EC 2.2.1.1): THECO_RS01880 (WP_015253374.1, 664 aa), THECO_RS02980 (WP_015253587.1, 671 aa)
  D-sedoheptulose 7-phosphate + D-glyceraldehyde 3-phosphate = aldehydo-D-ribose 5-phosphate + D-xylulose 5-phosphate
- TalB, Transaldolase (COG0176; EC 2.2.1.2): THECO_RS01875 (WP_015253373.1, 221 aa)
  D-sedoheptulose 7-phosphate + D-glyceraldehyde 3-phosphate = D-erythrose 4-phosphate + beta-D-fructose 6-phosphate
Not found in this genome: RpiA (COG0120)

Pathway or system: Pentose phosphate pathway.
